N-acetylmuramate degradation in Nocardia wallacei

Class: Amino-sugar metabolism. Proteins placed by automatic annotation (unreviewed entries).

Member: N-acetylmuramic acid 6-phosphate etherase (EC 4.2.1.126). Genes: murQ (NWFMUON74_18590, A0A7G1KFU1)
  N-acetyl-D-muramate 6-phosphate + H2O = N-acetyl-D-glucosamine 6-phosphate + (R)-lactate [RHEA:26410]
